# Protein biosynthesis > organelle machinery > plastidial ribosome > plastidial ribosome-associated proteins > ribosome biogenesis factor (RBF1)

Organism: Zea mays
Source: MapMan bin assignment (PLAZA 5.0)

Genes assigned to this bin (1):
- LOC100282982 (uncharacterized LOC100282982)

Identifier: 17.7.2.3.6
Parent bin: Protein biosynthesis > organelle machinery > plastidial ribosome > plastidial ribosome-associated proteins
